Pentose phosphate pathway in Prevotella dentalis DSM 3688
Subsystem of AGORA2 Prevotella dentalis DSM 3688, a genome-scale metabolic model of Prevotella dentalis DSM 3688, version 2.01. It holds 15 reactions and 12 genes.
Reactions are grouped by the subsystem they have in other AGORA2 strains.

1. Deoxyribokinase (DRBK), EC 2.7.1.15
   ATP + 2-deoxy-D-ribose => 2-deoxy-D-ribose 5-phosphate(2-) + ADP + proton  (cytoplasm)
   Genes: HMPREF9136_RS05120 or HMPREF9136_RS09780

2. 2-Deoxy-D-ribose-5-phosphate acetaldehyde-lyase (DRPAr), EC 4.1.2.4
   2-deoxy-D-ribose 5-phosphate(2-) <=> Acetaldehyde + Glyceraldehyde 3-phosphate  (cytoplasm)
   Genes: HMPREF9136_RS06175

3. 2-dehydro-3-deoxy-D-gluconate-6-phosphate (EDA_R), EC 4.1.2.14
   2-Dehydro-3-deoxy-D-gluconate 6-phosphate <=> Glyceraldehyde 3-phosphate + Pyruvate  (cytoplasm)
   Genes: HMPREF9136_RS09455 and HMPREF9136_RS09455

4. Transketolase (TKT1), EC 2.2.1.1
   alpha-D-Ribose 5-phosphate + D-xylulose 5-phosphate(2-) <=> Glyceraldehyde 3-phosphate + Sedoheptulose 7-phosphate  (cytoplasm)
   Genes: HMPREF9136_RS08865

5. Transketolase (TKT2), EC 2.2.1.1
   D-Erythrose 4-phosphate + D-xylulose 5-phosphate(2-) <=> D-Fructose 6-phosphate + Glyceraldehyde 3-phosphate  (cytoplasm)
   Genes: HMPREF9136_RS08865

6. ATPSedoheptulose 7-phosphate 1-phosphotransferase (PFK_3), EC 2.7.1.11
   ATP + Sedoheptulose 7-phosphate => ADP + proton + Sedoheptulose 1,7-bisphosphate  (cytoplasm)
   Genes: HMPREF9136_RS07395

7. Sedoheptulose 1,7-bisphosphate D-glyceraldehyde-3-phosphate-lyase (FBA3), EC 4.1.2.13
   Sedoheptulose 1,7-bisphosphate <=> Dihydroxyacetone phosphate + D-Erythrose 4-phosphate  (cytoplasm)
   Genes: HMPREF9136_RS02325

8. 2-Deoxy-D-Ribose 1-Phosphate 1, 5-Phosphomutase Ec:5.4.2.7 (r0570)
   2-Deoxy-D-ribose 1-phosphate <=> 2-deoxy-D-ribose 5-phosphate(2-)  (cytoplasm)

9. Ribokinase (RBK), EC 2.7.1.15
   ATP + D-ribose => ADP + proton + alpha-D-Ribose 5-phosphate  (cytoplasm)
   Genes: HMPREF9136_RS09780 or HMPREF9136_RS05120

10. Phosphoribosylpyrophosphate Synthetase (PRPPS), EC 2.7.6.1
   ATP + alpha-D-Ribose 5-phosphate <=> AMP + proton + 5-Phospho-alpha-D-ribose 1-diphosphate  (cytoplasm)
   Genes: HMPREF9136_RS01645

11. Ribose-5-Phosphate Isomerase (RPI), EC 5.3.1.6
   alpha-D-Ribose 5-phosphate <=> D-ribulose 5-phosphate(2-)  (cytoplasm)
   Genes: HMPREF9136_RS08870

12. Ribulose 5-Phosphate 3-Epimerase (RPE), EC 5.1.3.1
   D-ribulose 5-phosphate(2-) <=> D-xylulose 5-phosphate(2-)  (cytoplasm)
   Genes: HMPREF9136_RS10820

13. D-Ribulokinase (RBK_D), EC 2.7.1.47
   ATP + D-ribulose => ADP + proton + D-ribulose 5-phosphate(2-)  (cytoplasm)
   Genes: HMPREF9136_RS08855

14. L-ribulokinase (L-ribulose) (RBK_L1), EC 2.7.1.16
   ATP + L-Ribulose => ADP + proton + L-Ribulose 5-phosphate  (cytoplasm)
   Genes: HMPREF9136_RS08855

15. Xylulokinase (XYLK), EC 2.7.1.17
   ATP + D-xylulose => ADP + proton + D-xylulose 5-phosphate(2-)  (cytoplasm)
   Genes: HMPREF9136_RS09045